Hafnia alvei FDAARGOS_158
=========================

Carbohydrate-active enzymes of this genome, by CAZy family (locus or protein name [GenBank protein]).
Taxonomy ID: 569
Lineage: cellular organisms; Bacteria; Pseudomonadati; Pseudomonadota; Gammaproteobacteria; Enterobacterales; Hafniaceae; Hafnia
Glycoside Hydrolases (GH) in 47 proteins; GlycosylTransferases (GT) in 34 proteins; Carbohydrate Esterases (CE) in 3 proteins; Carbohydrate-Binding Modules (CBM) in 8 proteins

GH1
  AL518_03665 [AMH17205.1]
  AL518_07450 [AMH17861.1]
  AL518_06695 [AMH17726.1]
GH2
  AL518_18435 (LacZ) [AMH19803.1]
GH3
  AL518_11605 [AMH20249.1]
  AL518_13630 [AMH18951.1]
  AL518_13630 [AMH18951.2]
GH4
  AL518_06055 [AMH17612.1]
  AL518_06955 [AMH17771.1]
GH5
  AL518_10060 [AMH18328.1]
GH8
  AL518_05580 [AMH17525.1]
GH13
  AL518_06975 [AMH17775.1]
  AL518_16960 [AVE16731.1]
GH19
  AL518_12040 [AMH18677.1]
GH20
  AL518_18980 [AMH19899.1]
GH23
  AL518_19275 [AMH19947.1]
  AL518_09135 [AMH18164.1]
  AL518_15345 [AMH19265.1]
  AL518_07875 [AMH17938.1]
  AL518_02875 [AMH17075.2]
  AL518_13805 [AVE16696.1]
GH23+CBM50+CBM50
  AL518_00530 (MltD) [AMH16673.1]
GH24
  AL518_19965 [AMH20069.1]
GH28
  AL518_00410 [AMH16650.1]
GH31
  AL518_05380 [AMH17491.1]
  AL518_11620 [AMH18598.1]
  α-sulfoquinovosidase (HpSQase; AL518_02760) [AMH17058.1]
GH32
  AL518_09550 [AMH18236.1]
  AL518_16225 [AMH19423.1]
GH38
  AL518_00120 [AMH16596.1]
GH43
  AL518_08585 [AMH18066.1]
GH73
  AL518_12675 [AMH18789.1]
  AL518_12860 (FlgJ) [AMH18818.1]
GH77
  AL518_05245 [AVE16583.1]
GH88
  AL518_02510 [AMH17011.1]
GH91
  AL518_09555 [AMH18237.1]
GH102
  AL518_08850 (MltA) [AMH18114.1]
GH103
  AL518_00750 [AMH16702.1]
GH105
  AL518_10270 [AMH18367.1]
GH127
  AL518_13950 [AMH19008.2]
GH154
  AL518_02520 [AMH17013.1]
GH186
  AL518_18175 (MdoG) [AMH20308.1]
GHnc
  AL518_13160 (MltG) [AMH18874.1]
GT2
  AL518_12450 [AMH18751.1]
  AL518_18170 [AMH19761.1]
  AL518_15210 [AMH19242.1]
  AL518_18335 [AMH19784.1]
  AL518_12445 [AMH18750.1]
  AL518_05570 (BcsA) [AVE16589.1]
GT4
  AL518_12430 [AMH18747.1]
  AL518_04355 [AMH17320.1]
GT5
  AL518_05225 (GlgA) [AMH17465.1]
GT8
  AL518_04345 [AMH17318.1]
  AL518_11915 [AMH18654.1]
  AL518_12170 [AMH18699.2]
GT9
  AL518_04320 [AMH17313.1]
  AL518_04315 [AMH17312.1]
  AL518_04330 [AMH17315.1]
  AL518_04360 [AMH17321.2]
GT19
  AL518_09015 (LpxB) [AMH18143.1]
GT26
  AL518_03855 [AMH17234.1]
GT28
  AL518_08485 (MurG) [AMH18049.1]
GT30
  AL518_04365 [AMH17322.1]
GT35
  AL518_05250 [AMH17468.1]
  AL518_05220 [AMH17464.1]
GT51
  AL518_05950 (MrcA) [AMH17592.1]
  AL518_08710 (MrcB) [AMH18091.1]
  AL518_00235 [AMH20139.1]
  AL518_07790 (MtgA) [AMH17923.1]
GT56
  AL518_03865 [AMH17236.1]
GT73
  AL518_04335 [AMH17316.1]
GT83
  AL518_15195 (ArnT) [AMH19239.1]
GT112
  AL518_09465 [AMH18222.1]
GT119
  AL518_08480 [AMH18048.1]
  AL518_19170 [AMH19928.1]
GT120
  AL518_03860 [AMH17235.1]
GT121
  AL518_04325 [AMH17314.1]
CE4+GH153
  AL518_18330 [AMH19783.1]
CE9
  AL518_19010 (NagA) [AMH19905.1]
CE11
  AL518_08515 (LpxC) [AMH18053.1]
CBM34+GH13
  AL518_09865 [AMH18292.1]
CBM48+GH13
  AL518_05235 [AMH17467.1]
  AL518_05240 [AVE16582.1]
CBM50
  AL518_14340 [AMH19081.1]
  AL518_15970 [AMH19375.1]
  AL518_00765 [AMH16705.2]
CBM50+CBM50
  AL518_02290 [AMH16975.1]